Organism: Gallus gallus

Inferred computationally, by protein orthology, from the curated human pathway; names of forms and residue numbers follow that pathway's proteins.

Steps:

(1) Conjugation of SUMO1 to RANGAP1
Reaction: RANGAP1 homodimer [nuclear envelope] + 2 SUMO1:C93-UBE2I [nucleoplasm] -> 2 UBE2I [nucleoplasm] + SUMO1:RANGAP1 homodimer [nuclear envelope]
Enzyme or catalyst: SUMO1:C93-UBE2I [nucleoplasm], SUMO transferase activity (active unit: UBE2I)
Where:
  RANGAP1 homodimer = complex of 2 RANGAP1
  SUMO1:C93-UBE2I = complex of SUMO1-C93-UBE2I, UBE2I-G97-SUMO1
  SUMO1-C93-UBE2I: with S-(glycyl)-L-cysteine (Cys-Gly) at 93
  UBE2I-G97-SUMO1: with S-(glycyl)-L-cysteine (Cys-Gly) at 97
  SUMO1:RANGAP1 homodimer = complex of 2 monoSUMO1-K524-RANGAP1
  monoSUMO1-K524-RANGAP1: with sumoylated lysine at 524
PMID: 9497385, 18691969, 9019411
Follows, from another pathway: Transfer of SUMO1 from E1 to UBE2I (UBC9)
Leads on, in another pathway, to: RAN stimulates fusion of nuclear envelope (NE) membranes

Members (3): RANGAP1, SUMO1, UBE2I

These steps make up the pathway: SUMOylation of nuclear envelope proteins
Reactome R-GGA-9793242

Parent pathway: SUMO E3 ligases SUMOylate target proteins

PMID: 9497385, 18691969, 9019411, 18606848